# Chromatin organisation > nucleosome remodeling > ISWI chromatin remodeling complexes > ISWI-CDD complex > component DDW

Organism: Chara braunii
Source: MapMan bin assignment (PLAZA 5.0)

Genes assigned to this bin (1):
- CBR_g15970

Identifier: 12.4.2.4.2
Parent bin: Chromatin organisation > nucleosome remodeling > ISWI chromatin remodeling complexes > ISWI-CDD complex
